Pathway: Glycine, serine and threonine metabolism - Hahella sp. KA22
KEGG pathway hahe00260
Organism: Hahella sp. KA22 (Prokaryotes > Bacteria > other Gammaproteobacteria > Hahella)
Projected from a reference pathway through KEGG orthologs, so not all of it need apply to this organism.
Class: Metabolism > Amino acid metabolism

Serine is derived from 3-phospho-D-glycerate, an intermediate of glycolysis, and glycine is derived from serine. Threonine is an essential amino acid, which animals cannot synthesize. In bacteria and plants, threonine is derived from aspartate.

Threonine biosynthesis, aspartate => homoserine => threonine (module M00018, complete in this genome):
(1) L-Aspartate => 4-Phospho-L-aspartate. ATP + L-Aspartate <=> ADP + 4-Phospho-L-aspartate (R00480, EC 2.7.2.4). Catalysed by aspartate kinase: ENC22_07010.
(2) 4-Phospho-L-aspartate => L-Aspartate 4-semialdehyde. L-Aspartate 4-semialdehyde + Orthophosphate + NADP+ <=> 4-Phospho-L-aspartate + NADPH + H+ (R02291, EC 1.2.1.11). Catalysed by aspartate-semialdehyde dehydrogenase: asd (ENC22_11055).
(3) L-Aspartate 4-semialdehyde <=> L-Homoserine. L-Homoserine + NAD+ <=> L-Aspartate 4-semialdehyde + NADH + H+ (R01773, EC 1.1.1.3). Catalysed by homoserine dehydrogenase: ENC22_21835. Alternatively: L-Homoserine + NADP+ <=> L-Aspartate 4-semialdehyde + NADPH + H+ (R01775, EC 1.1.1.3). Catalysed by homoserine dehydrogenase: ENC22_21835.
(4) L-Homoserine => O-Phospho-L-homoserine. ATP + L-Homoserine <=> ADP + O-Phospho-L-homoserine (R01771, EC 2.7.1.39). Catalysed by phosphoserine / homoserine phosphotransferase: thrH (ENC22_18290); homoserine kinase type II: ENC22_27830.
(5) O-Phospho-L-homoserine => L-Threonine. O-Phospho-L-homoserine + H2O <=> L-Threonine + Orthophosphate (R01466, EC 4.2.3.1). Catalysed by threonine synthase: ENC22_21830.

Ectoine biosynthesis, aspartate => ectoine (module M00033, complete in this genome):
(1) L-Aspartate => 4-Phospho-L-aspartate. Reaction R00480 (ENC22_07010), as in step 1 of module M00018.
(2) 4-Phospho-L-aspartate => L-Aspartate 4-semialdehyde. Reaction R02291 (asd), as in step 2 of module M00018.
(3) L-Aspartate 4-semialdehyde => L-2,4-Diaminobutanoate. L-Glutamate + L-Aspartate 4-semialdehyde <=> 2-Oxoglutarate + L-2,4-Diaminobutanoate (R06977, EC 2.6.1.76). Catalysed by diaminobutyrate-2-oxoglutarate transaminase: ectB (ENC22_23005).
(4) L-2,4-Diaminobutanoate => N(gamma)-Acetyldiaminobutyrate. L-2,4-Diaminobutanoate + Acetyl-CoA <=> N(gamma)-Acetyldiaminobutyrate + CoA (R06978, EC 2.3.1.178). Catalysed by L-2,4-diaminobutyric acid acetyltransferase: ectA (ENC22_23000).
(5) N(gamma)-Acetyldiaminobutyrate => Ectoine. N(gamma)-Acetyldiaminobutyrate <=> H2O + Ectoine (R06979, EC 4.2.1.108). Catalysed by L-ectoine synthase: ENC22_23010.

Serine biosynthesis, glycerate-3P => serine (module M00020, complete in this genome):
(1) 3-Phospho-D-glycerate <=> 3-Phosphonooxypyruvate. 3-Phospho-D-glycerate + NAD+ <=> 3-Phosphonooxypyruvate + NADH + H+ (R01513, EC 1.1.1.95). Catalysed by D-3-phosphoglycerate dehydrogenase / 2-oxoglutarate reductase: ENC22_22380, ENC22_10845.
(2) 3-Phosphonooxypyruvate <=> O-Phospho-L-serine. O-Phospho-L-serine + 2-Oxoglutarate <=> 3-Phosphonooxypyruvate + L-Glutamate (R04173, EC 2.6.1.52). Catalysed by phosphoserine aminotransferase: serC (ENC22_07975).
(3) O-Phospho-L-serine => L-Serine. O-Phospho-L-serine + H2O <=> L-Serine + Orthophosphate (R00582, EC 3.1.3.3). Catalysed by phosphoserine phosphatase: serB (ENC22_06120); phosphoserine / homoserine phosphotransferase: thrH.

Betaine biosynthesis, choline => betaine (module M00555, complete in this genome):
(1) Choline => Betaine aldehyde. Choline + Acceptor <=> Betaine aldehyde + Reduced acceptor (R01025, EC 1.1.99.1). Catalysed by choline dehydrogenase: betA (ENC22_03485).
(2) Betaine aldehyde => Betaine. Betaine aldehyde + NAD+ + H2O <=> Betaine + NADH + 2 H+ (R02565, EC 1.2.1.8). Catalysed by betaine-aldehyde dehydrogenase: ENC22_03480. Alternatively: Betaine aldehyde + NADP+ + H2O <=> Betaine + NADPH + 2 H+ (R02566, EC 1.2.1.8). Catalysed by betaine-aldehyde dehydrogenase: ENC22_03480.

Glycine cleavage system (module M00621, complete in this genome):
(1) Glycine + Lipoylprotein <=> [Protein]-S8-aminomethyldihydrolipoyllysine + CO2 (R03425, EC 1.4.4.2). Catalysed by glycine cleavage system P protein (glycine dehydrogenase): gcvP (ENC22_13095).
(2) [Protein]-S8-aminomethyldihydrolipoyllysine + Tetrahydrofolate <=> Dihydrolipoylprotein + 5,10-Methylenetetrahydrofolate + Ammonia (R04125, EC 2.1.2.10). Catalysed by glycine cleavage system T protein (aminomethyltransferase): gcvT (ENC22_13110).
(3) Dihydrolipoylprotein => Lipoylprotein. Dihydrolipoylprotein + NAD+ <=> Lipoylprotein + NADH + H+ (R03815, EC 1.8.1.4). Catalysed by dihydrolipoyl dehydrogenase: lpdA (ENC22_03580), ENC22_00720, lpdA (ENC22_09135).
(4) From the substrate of step 2: Glycine + Tetrahydrofolate => Ammonia + 5,10-Methylenetetrahydrofolate. Glycine + Tetrahydrofolate + NAD+ <=> 5,10-Methylenetetrahydrofolate + Ammonia + CO2 + NADH + H+ (R01221, EC 1.4.1.27). Catalysed by glycine cleavage system P protein (glycine dehydrogenase): gcvP; dihydrolipoyl dehydrogenase: lpdA, ENC22_00720; glycine cleavage system T protein (aminomethyltransferase): gcvT; glycine cleavage system H protein: ENC22_28320, gcvH (ENC22_13090), gcvH (ENC22_25790).

Further reactions:
Glycine <=> L-Serine. 5,10-Methylenetetrahydrofolate + Glycine + H2O <=> Tetrahydrofolate + L-Serine (R00945, EC 2.1.2.1). Catalysed by glycine hydroxymethyltransferase: ENC22_13100, ENC22_25640.
L-Serine => Pyruvate. L-Serine <=> Pyruvate + Ammonia (R00220, EC 4.3.1.17, 4.3.1.19). Catalysed by L-serine dehydratase: ENC22_13105; threonine dehydratase: ENC22_20005, ilvA (ENC22_25330); L-serine/L-threonine ammonia-lyase: ENC22_16310.
L-Serine + L-Homocysteine => L-Cystathionine. L-Serine + L-Homocysteine <=> L-Cystathionine + H2O (R01290, EC 4.2.1.22). Catalysed by cystathionine beta-synthase: ENC22_13840.
Ectoine => 5-Hydroxyectoine. Ectoine + 2-Oxoglutarate + Oxygen <=> 5-Hydroxyectoine + Succinate + CO2 (R08050, EC 1.14.11.55). Catalysed by ectoine hydroxylase: thpD (ENC22_23015).
L-Threonine <=> Glycine. L-Threonine <=> Glycine + Acetaldehyde (R00751, EC 4.1.2.48). Catalysed by threonine aldolase: ENC22_03515.
Glycine <=> L-2-Amino-3-oxobutanoic acid. Acetyl-CoA + Glycine <=> CoA + L-2-Amino-3-oxobutanoic acid (R00371, EC 2.3.1.29). Catalysed by glycine C-acetyltransferase: ENC22_22435.
Glycine <=> Glyoxylate. Glycine + 2-Oxoglutarate <=> Glyoxylate + L-Glutamate (R00372, EC 2.6.1.44). Catalysed by alanine-glyoxylate transaminase / serine-glyoxylate transaminase / serine-pyruvate transaminase: ENC22_06385.
Glycine <=> L-Allothreonine. L-Allothreonine <=> Glycine + Acetaldehyde (R06171, EC 4.1.2.48). Catalysed by threonine aldolase: ENC22_03515.
L-Allothreonine => L-2-Amino-3-oxobutanoic acid. L-Allothreonine + NADP+ <=> L-2-Amino-3-oxobutanoic acid + NADPH + H+ (R10851, EC 1.1.1.381). Catalysed by 3-hydroxy acid dehydrogenase / malonic semialdehyde reductase: ENC22_20940.
L-Threonine => 2-Oxobutanoate. L-Threonine <=> 2-Oxobutanoate + Ammonia (R00996, EC 4.3.1.19). Catalysed by threonine dehydratase: ENC22_20005, ilvA; L-serine/L-threonine ammonia-lyase: ENC22_16310.
L-Threonine => L-2-Amino-3-oxobutanoic acid. L-Threonine + NAD+ <=> L-2-Amino-3-oxobutanoic acid + NADH + H+ (R01465, EC 1.1.1.103). Catalysed by threonine 3-dehydrogenase: ENC22_22440.
L-Serine <=> Hydroxypyruvate. L-Serine + Pyruvate <=> Hydroxypyruvate + L-Alanine (R00585, EC 2.6.1.51). Catalysed by alanine-glyoxylate transaminase / serine-glyoxylate transaminase / serine-pyruvate transaminase: ENC22_06385.
L-Serine <=> Glycine. L-Serine + Glyoxylate <=> Hydroxypyruvate + Glycine (R00588, EC 2.6.1.45). Catalysed by alanine-glyoxylate transaminase / serine-glyoxylate transaminase / serine-pyruvate transaminase: ENC22_06385.
L-Serine <=> D-Serine (R00589, EC 5.1.1.10). Catalysed by amino-acid racemase: ENC22_01820.
L-Serine => L-Cysteine. L-Serine + Hydrogen sulfide <=> L-Cysteine + H2O (R00891, EC 4.2.1.22). Catalysed by cystathionine beta-synthase: ENC22_13840.
L-Serine => Phosphatidylserine. CDP-diacylglycerol + L-Serine <=> CMP + Phosphatidylserine (R01800, EC 2.7.8.8). Catalysed by CDP-diacylglycerol---serine O-phosphatidyltransferase: pssA (ENC22_25415).
L-Serine => L-Tryptophan. L-Serine + Indoleglycerol phosphate <=> L-Tryptophan + D-Glyceraldehyde 3-phosphate + H2O (R02722, EC 4.2.1.20). Catalysed by tryptophan synthase alpha chain: ENC22_11080, ENC22_30255; tryptophan synthase beta chain: trpB (ENC22_11075), trpB (ENC22_30250).
D-Glycerate <=> Hydroxypyruvate. D-Glycerate + NAD+ <=> Hydroxypyruvate + NADH + H+ (R01388, EC 1.1.1.29, 1.1.1.81). Catalysed by glycerate dehydrogenase: ENC22_22960; glyoxylate/hydroxypyruvate reductase: ENC22_29660.
D-Glycerate <=> Hydroxypyruvate. D-Glycerate + NADP+ <=> Hydroxypyruvate + NADPH + H+ (R01392, EC 1.1.1.79, 1.1.1.81). Catalysed by glyoxylate/hydroxypyruvate reductase: ENC22_29660.
D-Glycerate => 2-Phospho-D-glycerate. D-Glycerate + ATP <=> 2-Phospho-D-glycerate + ADP (R08572, EC 2.7.1.165). Catalysed by glycerate 2-kinase: ENC22_24265.
2-Phospho-D-glycerate <=> 3-Phospho-D-glycerate (R01518, EC 5.4.2.11, 5.4.2.12). Catalysed by 2,3-bisphosphoglycerate-independent phosphoglycerate mutase: ENC22_23710; 2,3-bisphosphoglycerate-dependent phosphoglycerate mutase: ENC22_15055.

Compounds on the reference map, across all species:
CO2; Ammonia; Pyruvate; Glycine; Glyoxylate; L-Aspartate; L-Serine; L-Tryptophan; L-Cysteine; Tetrahydrofolate; 2-Oxobutanoate; Choline; 5,10-Methylenetetrahydrofolate; Hydroxypyruvate; L-Threonine; 3-Phospho-D-glycerate; Sarcosine; D-Glycerate; L-Homoserine; Creatine; 5-Aminolevulinate; L-Aspartate 4-semialdehyde; Methylglyoxal; Betaine aldehyde; Guanidinoacetate; 2-Phospho-D-glycerate; Betaine; D-Serine; 1,3-Diaminopropane; O-Phospho-L-serine; N,N-Dimethylglycine; O-Phospho-L-homoserine; [Protein]-S8-aminomethyldihydrolipoyllysine; Aminoacetone; Lipoylprotein; L-Cystathionine; Phosphatidylserine; Dihydrolipoylprotein; 4-Phospho-L-aspartate; (R)-1-Aminopropan-2-ol; 3-Phosphonooxypyruvate; L-2,4-Diaminobutanoate; L-2-Amino-3-oxobutanoic acid; L-Allothreonine; Ectoine; N(gamma)-Acetyldiaminobutyrate; 5-Hydroxyectoine; N(alpha)-Acetyl-L-2,4-diaminobutyrate

Modules complete in this genome:
Serine biosynthesis, glycerate-3P => serine (M00020)
Ectoine biosynthesis, aspartate => ectoine (M00033)
Threonine biosynthesis, aspartate => homoserine => threonine (M00018)
Betaine biosynthesis, choline => betaine (M00555)
Glycine cleavage system (M00621)

Related pathways:
Glycolysis / Gluconeogenesis; Citrate cycle (TCA cycle); Purine metabolism; Alanine, aspartate and glutamate metabolism; Cysteine and methionine metabolism; Valine, leucine and isoleucine biosynthesis; Lysine biosynthesis; Arginine and proline metabolism; Cyanoamino acid metabolism; D-Amino acid metabolism; Glycerophospholipid metabolism; Sphingolipid metabolism; Pyruvate metabolism; Glyoxylate and dicarboxylate metabolism; Propanoate metabolism; Methane metabolism; Porphyrin metabolism; Sulfur metabolism
